MapMan bin: Cell cycle organisation > cell cycle control > cyclin-dependent regulation
Species: Utricularia gibba
Database: MapMan bin assignment (PLAZA 5.0)
Identifier: 13.1.1
Parent bin: Cell cycle organisation > cell cycle control
Child terms with annotated genes: Cell cycle organisation > cell cycle control > cyclin-dependent regulation > cyclin activities (43); Cell cycle organisation > cell cycle control > cyclin-dependent regulation > cyclin-dependent protein kinase complex (9); Cell cycle organisation > cell cycle control > cyclin-dependent regulation > cyclin-dependent protein kinase inhibitor activities (23)

Cell cycle organisation > cell cycle control > cyclin-dependent regulation > cyclin activities (43):
unitig_0.g885, unitig_26.g9928, unitig_747.g21881, unitig_27.g25018, unitig_32.g11805, unitig_52.g17217, unitig_736.g22389, unitig_750.g28505, unitig_47.g30765, unitig_744.g24626, unitig_60.g25580, unitig_76.g29078, unitig_32.g11164, unitig_744.g24224, unitig_748.g8546, unitig_0.g407, unitig_0.g1049, unitig_736.g22725, unitig_750.g28396, unitig_37.g12779, unitig_21.g20681, unitig_699.g19929, unitig_21.g20736, unitig_27.g25130, unitig_748.g8341,
unitig_0.g2814, unitig_748.g8648, unitig_747.g21833, unitig_749.g13674, unitig_747.g21161, unitig_8.g5037, unitig_699.g19766, unitig_899.g14559, unitig_748.g8479, unitig_0.g1337, unitig_52.g17174, unitig_62.g23671, unitig_899.g15345, unitig_26.g9335, unitig_0.g1722, unitig_37.g12805, unitig_46.g18497, unitig_37.g12223

Cell cycle organisation > cell cycle control > cyclin-dependent regulation > cyclin-dependent protein kinase complex (9):
unitig_22.g6175, unitig_26.g10383, unitig_26.g8967, unitig_26.g9675, unitig_26.g9792, unitig_26.g9847, unitig_27.g24906, unitig_60.g25591, unitig_899.g14962

Cell cycle organisation > cell cycle control > cyclin-dependent regulation > cyclin-dependent protein kinase inhibitor activities (23):
- unitig_749.g14249
- unitig_37.g12424
- unitig_748.g8605
- unitig_747.g21862
- unitig_37.g12809
- unitig_22.g5308
- unitig_37.g12948
- unitig_0.g855
- unitig_899.g15232
- unitig_0.g704
- unitig_62.g23666
- unitig_8.g3758
- unitig_8.g2994
- unitig_26.g9196
- unitig_899.g15238
- unitig_746.g26745
- unitig_0.g1563
- unitig_0.g81
- unitig_32.g10671
- unitig_32.g11764
- unitig_21.g21032
- unitig_747.g22042
- unitig_0.g2800
